Organism: Acer truncatum
Source: MapMan bin assignment (PLAZA 5.0)

Genes assigned to this bin (2):
- Atru.chr2.3527
- Atru.chr2.3547

MapMan bin: Protein homeostasis > protein quality control > mitochondrial Hsp70 chaperone system > nucleotide exchange factor (MGE)
Identifier: 19.1.3.3
Parent bin: Protein homeostasis > protein quality control > mitochondrial Hsp70 chaperone system
